MapMan bin: Photosynthesis > photophosphorylation > photosystem II > photosynthetic acclimation > regulatory phosphorylation > phosphatase (PPH1/TAP38)
Species: Lactuca sativa
Database: MapMan bin assignment (PLAZA 5.0)
Identifier: 1.1.1.5.1.3
Parent bin: Photosynthesis > photophosphorylation > photosystem II > photosynthetic acclimation > regulatory phosphorylation

Genes assigned to this bin (1):
- Lsat_1_v5_gn_2_136280
